Pathway: Oxidative phosphorylation - Mycoplasmopsis caviae
KEGG pathway mcav00190
Organism: Mycoplasmopsis caviae (Prokaryotes > Bacteria > Mycoplasmatota > Mycoplasmopsis)
Derived from the reference map by orthology, which does not show that the pathway is active here.
Only part of this genome's gene assignments is listed here.
Class: Metabolism > Energy metabolism

[Genes]
NPA07_04355: F0F1 ATP synthase subunit A [K02108]
atpF (NPA07_04345): F-type H+-transporting ATPase subunit b [K02109]
atpE (NPA07_04350): F-type H+-transporting ATPase subunit c [K02110]
atpA (NPA07_04335): F-type H+/Na+-transporting ATPase subunit alpha [K02111; EC 7.1.2.2, 7.2.2.1]
atpH (NPA07_04340): F-type H+-transporting ATPase subunit delta [K02113]
atpG (NPA07_04330): F-type H+-transporting ATPase subunit gamma [K02115]

[Modules complete in this genome]
F-type ATPase, prokaryotes and chloroplasts (M00157)
